Fructose and mannose metabolism in Paraclostridium bifermentans MHMC 14
Subsystem of AGORA2 Paraclostridium bifermentans MHMC 14, a genome-scale metabolic model of Paraclostridium bifermentans MHMC 14, version 2.01. It holds 6 reactions and 4 genes.
Reactions are grouped by the subsystem they have in other AGORA2 strains.

reaction | equation | compartment | EC | gene rule | PMID
D-Fructose 1-Phosphate D-Glyceraldehyde-3-Phosphate-Lyase | D-Fructose 1-phosphate ⇌ Dihydroxyacetone phosphate + D-Glyceraldehyde | cytoplasm | 4.1.2.13 | Paraclostridium_bifermentans_MHMC_14__.RAST.CDS.518 | -
Hexokinase (D-Mannose:ATP) | ATP + D-Mannose → ADP + proton + D-Mannose 6-phosphate | cytoplasm | 2.7.1.1, 2.7.1.7 | - | -
Mannose-6-Phosphate Isomerase | D-Mannose 6-phosphate ⇌ D-Fructose 6-phosphate | cytoplasm | 5.3.1.8 | Paraclostridium_bifermentans_MHMC_14__.RAST.CDS.2059 or Paraclostridium_bifermentans_MHMC_14__.RAST.CDS.3354 | -
mannitol-1-phosphate 5-dehydrogenase | D-Mannitol 1-phosphate + Nicotinamide adenine dinucleotide ⇌ D-Fructose 6-phosphate + proton + Nicotinamide adenine dinucleotide - reduced | cytoplasm | 1.1.1.17 | - | -
Phosphomannomutase | D-Mannose 1-phosphate ⇌ D-Mannose 6-phosphate | cytoplasm | 5.4.2.8 | Paraclostridium_bifermentans_MHMC_14__.RAST.CDS.2039 | -
Hexokinase (D-Fructose:ATP) | ATP + D-Fructose → ADP + D-Fructose 6-phosphate + proton | cytoplasm | 2.7.1.1, 2.7.1.4 | - | -